UDP-alpha-D-xylose biosynthesis in Qipengyuania algicida

Class: Nucleotide-sugar biosynthesis. Proteins placed by automatic annotation (unreviewed entries).

Other members. Genes: GRI58_07440 (A0A845AIB2)
